A KEGG organism pathway
Organism: Erysipelothrix inopinata (Prokaryotes > Bacteria > other Bacillota > Erysipelothrix)
The steps and any description are KEGG's general ones. This genome's genes are matched to them by orthology.

Reaction sequence 1
Step 1: Acetyl-CoA <=> Acetyl phosphate. Acetyl-CoA + Orthophosphate <=> CoA + Acetyl phosphate (R00230, EC 2.3.1.8). Catalysed by phosphate acetyltransferase: pta (H9L01_01295).
Step 2: Acetyl phosphate <=> Acetate. ATP + Acetate <=> ADP + Acetyl phosphate (R00315, EC 2.7.2.1). Catalysed by acetate kinase: H9L01_08425.

Further reactions
- Acetyl-CoA => Malonyl-CoA. ATP + Acetyl-CoA + HCO3- <=> ADP + Orthophosphate + Malonyl-CoA (R00742, EC 6.4.1.2). Catalysed by acetyl-CoA carboxylase, biotin carboxylase subunit: accC (H9L01_03705); acetyl-CoA carboxylase carboxyl transferase subunit alpha: H9L01_03715; acetyl-CoA carboxylase carboxyl transferase subunit beta: H9L01_03710; acetyl-CoA carboxylase biotin carboxyl carrier protein: H9L01_03700.
- Fumarate <=> (S)-Malate. (S)-Malate <=> Fumarate + H2O (R01082, EC 4.2.1.2). Catalysed by fumarate hydratase, class II: H9L01_03295.
- Acetoacetyl-CoA => Acetyl-CoA. 2 Acetyl-CoA <=> CoA + Acetoacetyl-CoA (R00238, EC 2.3.1.9). Catalysed by acetyl-CoA C-acetyltransferase: H9L01_02535.
- Pyruvate => Phosphoenolpyruvate. ATP + Pyruvate + Orthophosphate <=> AMP + Phosphoenolpyruvate + Diphosphate (R00206, EC 2.7.9.1). Catalysed by pyruvate, orthophosphate dikinase: H9L01_09125.
- Formate + Tetrahydrofolate => 10-Formyltetrahydrofolate. Tetrahydrofolate + Formate + ATP <=> ADP + Orthophosphate + 10-Formyltetrahydrofolate (R00943, EC 6.3.4.3). Catalysed by formate--tetrahydrofolate ligase: H9L01_00730.
- 10-Formyltetrahydrofolate => 5,10-Methenyltetrahydrofolate. 5,10-Methenyltetrahydrofolate + H2O <=> 10-Formyltetrahydrofolate + H+ (R01655, EC 3.5.4.9). Catalysed by methylenetetrahydrofolate dehydrogenase (NADP+) / methenyltetrahydrofolate cyclohydrolase: H9L01_02560.
- 5,10-Methenyltetrahydrofolate => 5,10-Methylenetetrahydrofolate. 5,10-Methylenetetrahydrofolate + NADP+ <=> 5,10-Methenyltetrahydrofolate + NADPH (R01220, EC 1.5.1.5). Catalysed by methylenetetrahydrofolate dehydrogenase (NADP+) / methenyltetrahydrofolate cyclohydrolase: H9L01_02560.

Name of this pathway: Carbon fixation pathways in prokaryotes - Erysipelothrix inopinata
KEGG pathway eio00720
Class: Metabolism > Energy metabolism

Modules complete in this genome
- Phosphate acetyltransferase-acetate kinase pathway, acetyl-CoA => acetate (M00579)
